D-gluconate degradation in Eutypa lata UCREL1

Class: Carbohydrate acid metabolism. Proteins placed by automatic annotation (unreviewed entries).

Member: gluconokinase (EC 2.7.1.12). Genes: UCREL1_591 (M7T0A4)
  D-gluconate + ATP = 6-phospho-D-gluconate + ADP + H(+) [RHEA:19433]
